fatty acid elongation -- saturated

Organism: Streptococcus pneumoniae D39
Source: SPNE373153Cyc 17.0 (computationally predicted pathway/genome database)

Identifier: FASYN-ELONG-PWY
Pathway class: Fatty Acid Biosynthesis
Evidence: computational

Reactions in order:
1. a 2,3,4-saturated fatty acyl-[acp] + a malonyl-[acp] => a 3-oxoacyl-[acp] + CO2 + a holo-[acyl-carrier protein] (EC 2.3.1.86, 2.3.1.85, 2.3.1.41; 3-OXOACYL-ACP-SYNTH-RXN)
   enzyme: 3-oxoacyl-ACP synthase, encoded by fabH (SPD_0380); located in cytoplasm
   enzyme: 3-oxoacyl-(acyl carrier protein) synthase II, encoded by fabF (SPD_0385); located in cytoplasm
2. a 3-oxoacyl-[acp] + NADPH + H+ => a (3R)-3-hydroxyacyl-[acyl-carrier protein] + NADP+ (EC 2.3.1.86, 2.3.1.85, 1.1.1.100; 3-OXOACYL-ACP-REDUCT-RXN)
   enzyme: 3-ketoacyl-ACP reductase, encoded by fabG (SPD_0384), fabG (SPD_0695); located in cytoplasm
3. a (3R)-3-hydroxyacyl-[acyl-carrier protein] => a trans-2-enoyl-[acyl-carrier protein] + H2O (EC 2.3.1.86, 2.3.1.85, 4.2.1.59; 3-HYDROXYDECANOYL-ACP-DEHYDR-RXN)
   no enzyme is linked to this step in the database
4. a trans-2-enoyl-[acyl-carrier protein] + NADH + H+ => a 2,3,4-saturated fatty acyl-[acp] + NAD+ (EC 1.3.1.9; ENOYL-ACP-REDUCT-NADH-RXN)
   no enzyme is linked to this step in the database
5. NADPH + a trans-2-enoyl-[acyl-carrier protein] + H+ => a 2,3,4-saturated fatty acyl-[acp] + NADP+ (EC 2.3.1.86, 2.3.1.85, 1.3.1.10; ENOYL-ACP-REDUCT-NADPH-RXN)
   no enzyme is linked to this step in the database
   follows step 3

Genes (3): fabH, fabF, fabG
